A KEGG organism pathway
Organism: Enterococcus faecium Aus0085 (Prokaryotes > Bacteria > Bacilli > Enterococcus)
Derived from the reference map by orthology, which does not show that the pathway is active here.

Reactions
- Phosphatidate => CDP-diacylglycerol. CTP + Phosphatidate <=> Diphosphate + CDP-diacylglycerol (R01799, EC 2.7.7.41). Catalysed by phosphatidate cytidylyltransferase: EFAU085_01747.
- 1,2-Diacyl-sn-glycerol => Phosphatidate. ATP + 1,2-Diacyl-sn-glycerol <=> ADP + Phosphatidate (R02240, EC 2.7.1.107). Catalysed by diacylglycerol kinase (ATP): EFAU085_01673.
- sn-Glycero-3-phosphocholine => sn-Glycerol 3-phosphate + Choline. sn-Glycero-3-phosphocholine + H2O <=> Choline + sn-Glycerol 3-phosphate (R01030, EC 3.1.4.46). Catalysed by glycerophosphoryl diester phosphodiesterase: EFAU085_01796, EFAU085_02182.
- sn-Glycerol 3-phosphate <=> Glycerone phosphate. sn-Glycerol 3-phosphate + NAD+ <=> Glycerone phosphate + NADH + H+ (R00842, EC 1.1.1.94). Catalysed by glycerol-3-phosphate dehydrogenase (NAD(P)+): EFAU085_02045, gpsA (EFAU085_02313).
- 1-Acyl-sn-glycerol 3-phosphate => Phosphatidate. Phosphatidate + CoA <=> 1-Acyl-sn-glycerol 3-phosphate + Acyl-CoA (R02241, EC 2.3.1.51). Catalysed by 1-acyl-sn-glycerol-3-phosphate acyltransferase: EFAU085_02571.
- sn-Glycerol 3-phosphate <=> Glycerone phosphate. sn-Glycerol 3-phosphate + NADP+ <=> Glycerone phosphate + NADPH + H+ (R00844, EC 1.1.1.94). Catalysed by glycerol-3-phosphate dehydrogenase (NAD(P)+): EFAU085_02045, gpsA.
- sn-Glycerol 3-phosphate <=> Glycerone phosphate. sn-Glycerol 3-phosphate + Oxygen <=> Glycerone phosphate + Hydrogen peroxide (R00846, EC 1.1.3.21). Catalysed by alpha-glycerophosphate oxidase: glpO (EFAU085_00314).
- sn-Glycerol 3-phosphate => 1-Acyl-sn-glycerol 3-phosphate. Acyl phosphate + sn-Glycerol 3-phosphate <=> 1-Acyl-sn-glycerol 3-phosphate + Orthophosphate (R12241, EC 2.3.1.275). Catalysed by acyl phosphate:glycerol-3-phosphate acyltransferase: plsY (EFAU085_01169).
- sn-Glycero-3-phosphoethanolamine => Ethanolamine + sn-Glycerol 3-phosphate. sn-Glycero-3-phosphoethanolamine + H2O <=> Ethanolamine + sn-Glycerol 3-phosphate (R01470, EC 3.1.4.46). Catalysed by glycerophosphoryl diester phosphodiesterase: EFAU085_01796, EFAU085_02182.
- CDP-diacylglycerol => Phosphatidylglycerophosphate. CDP-diacylglycerol + sn-Glycerol 3-phosphate <=> CMP + Phosphatidylglycerophosphate (R01801, EC 2.7.8.5). Catalysed by CDP-diacylglycerol---glycerol-3-phosphate 3-phosphatidyltransferase: EFAU085_02729.
- Phosphatidylglycerophosphate => Phosphatidylglycerol. Phosphatidylglycerophosphate + H2O <=> Phosphatidylglycerol + Orthophosphate (R02029, EC 3.1.3.27). Catalysed by phosphatidylglycerophosphatase: EFAU085_01023.
- CDP-diacylglycerol + Phosphatidylglycerol => Cardiolipin. Phosphatidylglycerol + CDP-diacylglycerol <=> Cardiolipin + CMP (R02030, EC 2.7.8.41). Catalysed by cardiolipin synthase (CMP-forming): EFAU085_00317.
- Phosphatidylglycerol => Cardiolipin. 2 Phosphatidylglycerol <=> Cardiolipin + Glycerol (R07390, EC 2.7.8.-). Catalysed by cardiolipin synthase A/B: EFAU085_01094, EFAU085_02060.

The pathway described above: Glycerophospholipid metabolism - Enterococcus faecium Aus0085
KEGG pathway efau00564
Class: Metabolism > Lipid metabolism
